A/V-type ATP synthase in Qingshengfaniella alkalisoli LN3S51

Genome GCF_007855645.1 (Alphaproteobacteria); 4 of 8 orthologous groups present.

- NtpA, Archaeal/vacuolar-type H+-ATPase catalytic subunit A/Vma1 (COG1155; EC 7.1.2.2): FPZ52_RS15985 (WP_146366614.1, 616 aa)
- NtpB, Archaeal/vacuolar-type H+-ATPase subunit B/Vma2 (COG1156; EC 7.1.2.2): FPZ52_RS15955 (WP_146366608.1, 450 aa)
- NtpI, Archaeal/vacuolar-type H+-ATPase subunit I/STV1 (COG1269; EC 7.1.2.2): FPZ52_RS15965 (WP_146366610.1, 593 aa)
- NtpD, Archaeal/vacuolar-type H+-ATPase subunit D/Vma8 (COG1394; EC 7.1.2.2): FPZ52_RS15960 (WP_146366609.1, 200 aa)
Not found in this genome: NtpE (COG1390), NtpF (COG1436), NtpC (COG1527), NtpH (COG2811)
